Organism: Azospirillum thermophilum. Proteins placed by automatic annotation (unreviewed entries).

Sub-pathway: heme O from protoheme
Step 1 of 1: heme o synthase (EC 2.5.1.141). Genes: ctaB (DEW08_04945, A0A2S2CM57)
  heme b + (2E,6E)-farnesyl diphosphate + H2O = Fe(II)-heme o + diphosphate [RHEA:28070]

Pathway: heme O biosynthesis (porphyrin-containing compound metabolism) in Azospirillum thermophilum.
